# Pnma3
Organism: Mus musculus (translated from human by orthology)
Evidence: text mining, prediction, high-throughput screens or automatic expansion of pathway diagrams; not curated as such by hand
Identifier: Q8JZW8
Protein name: Paraneoplastic antigen Ma3 homolog

Text-mined or predicted regulation:
1. Transcription factors without a cited paper, each regulates transcription of Pnma3: Ctcf, Egr1, Ets1, Foxa1, Stat1 [PAZAR, DoRothEA confidence D]